# Bacterial secretion system - Vibrio campbellii ATCC BAA-1116
KEGG pathway vha03070
Organism: Vibrio campbellii ATCC BAA-1116 (Prokaryotes > Bacteria > other Gammaproteobacteria > Vibrio)
Genes are placed on KEGG's reference pathway by orthology. The organism may not use every step.
Class: Environmental Information Processing > Membrane transport

[Genes]
* VIBHAR_00869: hypothetical protein [K12340]
* VIBHAR_02434: hypothetical protein [K12340]
* VIBHAR_02837: hypothetical protein [K12340]
* VIBHAR_01703: hypothetical protein [K03221]
* VIBHAR_01729: hypothetical protein [K04056]
* VIBHAR_01728: hypothetical protein [K04057]
* VIBHAR_01734: hypothetical protein [K04059]
* VIBHAR_01700: hypothetical protein [K03219]
* VIBHAR_01731: hypothetical protein [K04058]
* VIBHAR_01707: hypothetical protein [K03222]
* VIBHAR_01726: hypothetical protein [K03226]
* VIBHAR_01725: hypothetical protein [K03227]
* VIBHAR_01724: hypothetical protein [K03228]
* VIBHAR_01723: hypothetical protein [K03229]
* VIBHAR_01736: hypothetical protein [K03230]
* VIBHAR_01730: hypothetical protein [K03224; EC 7.4.2.8]
* VIBHAR_01727: hypothetical protein [K03225]
* VIBHAR_01709: hypothetical protein [K03223]
* VIBHAR_00601: hypothetical protein [K02453]
* VIBHAR_00600: hypothetical protein [K02452]
* VIBHAR_00603: hypothetical protein [K02455]
* VIBHAR_00604: hypothetical protein [K02456]
* VIBHAR_00605: hypothetical protein [K02457]
* VIBHAR_00606: hypothetical protein [K02458]
* VIBHAR_00607: hypothetical protein [K02459]
* VIBHAR_00608: hypothetical protein [K02460]
* VIBHAR_00609: hypothetical protein [K02461]
* VIBHAR_00610: hypothetical protein [K02462]
* VIBHAR_00602: hypothetical protein [K02454; EC 7.4.2.8]
* VIBHAR_01048: hypothetical protein [K03072]
* VIBHAR_05361: hypothetical protein [K03072]
* VIBHAR_01049: hypothetical protein [K03074]
* VIBHAR_05362: hypothetical protein [K03074]
* VIBHAR_00231: hypothetical protein [K03073]
* VIBHAR_03401: hypothetical protein [K03075]
* VIBHAR_00750: hypothetical protein [K03076]
* VIBHAR_01047: hypothetical protein [K03210]
* VIBHAR_00436: hypothetical protein [K03217]
* VIBHAR_00909: hypothetical protein [K03070; EC 7.4.2.8]
* VIBHAR_00280: hypothetical protein [K03110]
* VIBHAR_00123: hypothetical protein [K03071]
* VIBHAR_03481: hypothetical protein [K03106; EC 3.6.5.4]
* VIBHAR_00565: hypothetical protein [K03116]
* VIBHAR_00566: hypothetical protein [K03117]
* VIBHAR_00567: hypothetical protein [K03118]
* VIBHAR_02998: hypothetical protein [K03194]
* VIBHAR_p08216: hypothetical protein [K03194]
* VIBHAR_03000: hypothetical protein [K03198]
* VIBHAR_p08214: hypothetical protein [K03198]
* VIBHAR_p08212: hypothetical protein [K03200]
* VIBHAR_p08207: hypothetical protein [K03204]
* VIBHAR_p08210: hypothetical protein [K03201]
* VIBHAR_p08208: hypothetical protein [K03203]
* VIBHAR_p08206: hypothetical protein [K03195]
* VIBHAR_p08213: hypothetical protein [K03199; EC 7.4.2.8]
* VIBHAR_p08204: hypothetical protein [K03196; EC 7.4.2.8]
* VIBHAR_p08203: hypothetical protein [K03205; EC 7.4.2.8]
* VIBHAR_01965: hypothetical protein [K11904]
* VIBHAR_05870: hypothetical protein [K11904]
* VIBHAR_05871: hypothetical protein [K11903]
* VIBHAR_05853: hypothetical protein [K11906]
* VIBHAR_05857: hypothetical protein [K11891]
* VIBHAR_05851: hypothetical protein [K11892]
* VIBHAR_05872: hypothetical protein [K11907]
